Glycerophospholipid metabolism in Vibrio xiamenensis CGMCC 1 10228 (part 2 of 2)
Subsystem of EMBL GEMs Vibrio xiamenensis CGMCC 1 10228, a genome-scale metabolic model of Vibrio xiamenensis CGMCC 1 10228. It holds 212 reactions and 24 genes.
The model file names no subsystems; reactions are grouped by the subsystem or pathway that their identifiers have in BiGG, VMH, KEGG or MetaCyc, so a group may be only a fragment of its pathway.

110. Lysophospholipase L2 (2-acylglycerophosphotidate, n-C18:0), EC 3.1.1.5
   2-octadecanoyl-sn-glycerol 3-phosphate + H2O -> Glycerol 3-phosphate + 2 H+ + Octadecanoate (n-C18:0)  (cytosol)
   Genes: WP_093278623.1

111. Lysophospholipase L2 (2-acylglycerophosphotidate, n-C18:1)
   2-octadec-11-enoyl-sn-glycerol 3-phosphate + H2O -> Glycerol 3-phosphate + 2 H+ + Octadecenoate (n-C18:1)  (cytosol)
   Genes: WP_093278623.1

112. Lysophospholipase L2 (2-acylglycerophosphoethanolamine, n-C12:0)
   2-Acyl-sn-glycero-3-phosphoethanolamine (n-C12:0) + H2O -> Dodecanoate (n-C12:0) + Sn-Glycero-3-phosphoethanolamine + H+  (cytosol)
   Genes: WP_093278623.1

113. Glycerophosphodiester phosphodiesterase (Glycerophosphoethanolamine), EC 3.1.4.46
   Sn-Glycero-3-phosphoethanolamine + H2O -> Ethanolamine + Glycerol 3-phosphate + H+  (cytosol)
   Genes: WP_093269728.1 or WP_093276473.1

114. Lysophospholipase L2 (2-acylglycerophosphoethanolamine, n-C14:0)
   2-Acyl-sn-glycero-3-phosphoethanolamine (n-C14:0) + H2O -> Sn-Glycero-3-phosphoethanolamine + H+ + Tetradecanoate (n-C14:0)  (cytosol)
   Genes: WP_093278623.1

115. Lysophospholipase L2 (2-acylglycerophosphoethanolamine, n-C14:1)
   2-Acyl-sn-glycero-3-phosphoethanolamine (n-C14:1) + H2O -> Sn-Glycero-3-phosphoethanolamine + H+ + Tetradecenoate (n-C14:1)  (cytosol)
   Genes: WP_093278623.1

116. Lysophospholipase L2 (2-acylglycerophosphoethanolamine, n-C16:0), EC 3.1.1.5
   2-Acyl-sn-glycero-3-phosphoethanolamine (n-C16:0) + H2O -> Sn-Glycero-3-phosphoethanolamine + H+ + Hexadecanoate (n-C16:0)  (cytosol)
   Genes: WP_093278623.1

117. Lysophospholipase L2 (2-acylglycerophosphoethanolamine, n-C16:1)
   2-Acyl-sn-glycero-3-phosphoethanolamine (n-C16:1) + H2O -> Sn-Glycero-3-phosphoethanolamine + H+ + Hexadecenoate (n-C16:1)  (cytosol)
   Genes: WP_093278623.1

118. Lysophospholipase L2 (2-acylglycerophosphoethanolamine, n-C18:0), EC 3.1.1.5
   2-Acyl-sn-glycero-3-phosphoethanolamine (n-C18:0) + H2O -> Sn-Glycero-3-phosphoethanolamine + H+ + Octadecanoate (n-C18:0)  (cytosol)
   Genes: WP_093278623.1

119. Lysophospholipase L2 (2-acylglycerophosphoethanolamine, n-C18:1)
   2-Acyl-sn-glycero-3-phosphoethanolamine (n-C18:1) + H2O -> Sn-Glycero-3-phosphoethanolamine + H+ + Octadecenoate (n-C18:1)  (cytosol)
   Genes: WP_093278623.1

120. Lysophospholipase L2 (2-acylglycerophosphoglycerol, n-C12:0)
   2-Acyl-sn-glycero-3-phosphoglycerol (n-C12:0) + H2O -> Dodecanoate (n-C12:0) + Glycerophosphoglycerol + H+  (cytosol)
   Genes: WP_093278623.1

121. Glycerophosphodiester phosphodiesterase (Glycerophosphoglycerol), EC 3.1.4.46
   Glycerophosphoglycerol + H2O -> Glycerol + Glycerol 3-phosphate + H+  (cytosol)
   Genes: WP_093269728.1 or WP_093276473.1

122. Lysophospholipase L2 (2-acylglycerophosphoglycerol, n-C14:0)
   2-Acyl-sn-glycero-3-phosphoglycerol (n-C14:0) + H2O -> Glycerophosphoglycerol + H+ + Tetradecanoate (n-C14:0)  (cytosol)
   Genes: WP_093278623.1

123. Lysophospholipase L2 (2-acylglycerophosphoglycerol, n-C14:1)
   2-Acyl-sn-glycero-3-phosphoglycerol (n-C14:1) + H2O -> Glycerophosphoglycerol + H+ + Tetradecenoate (n-C14:1)  (cytosol)
   Genes: WP_093278623.1

124. Lysophospholipase L2 (2-acylglycerophosphoglycerol, n-C16:0)
   2-Acyl-sn-glycero-3-phosphoglycerol (n-C16:0) + H2O -> Glycerophosphoglycerol + H+ + Hexadecanoate (n-C16:0)  (cytosol)
   Genes: WP_093278623.1

125. Lysophospholipase L2 (2-acylglycerophosphoglycerol, n-C16:1)
   2-Acyl-sn-glycero-3-phosphoglycerol (n-C16:1) + H2O -> Glycerophosphoglycerol + H+ + Hexadecenoate (n-C16:1)  (cytosol)
   Genes: WP_093278623.1

126. Lysophospholipase L2 (2-acylglycerophosphoglycerol, n-C18:0)
   2-Acyl-sn-glycero-3-phosphoglycerol (n-C18:0) + H2O -> Glycerophosphoglycerol + H+ + Octadecanoate (n-C18:0)  (cytosol)
   Genes: WP_093278623.1

127. Lysophospholipase L2 (2-acylglycerophosphoglycerol, n-C18:1)
   2-Acyl-sn-glycero-3-phosphoglycerol (n-C18:1) + H2O -> Glycerophosphoglycerol + H+ + Octadecenoate (n-C18:1)  (cytosol)
   Genes: WP_093278623.1

128. Phosphatidylglycerol phosphate phosphatase (periplasm, n-C14:0), EC 3.1.3.27
   H2O + Phosphatidylglycerophosphate (didodecanoyl, n-C12:0) -> Phosphatidylglycerol (didodecanoyl, n-C12:0) + Phosphate  (periplasm)
   Genes: WP_093269969.1 or WP_093276894.1

129. Cardiolipin synthase (periplasmic, n-C12:0)
   2 Phosphatidylglycerol (didodecanoyl, n-C12:0) <-> Cardiolipin (tetradodecanoyl, n-C12:0) + Glycerol  (periplasm)
   Genes: WP_093268876.1

130. Cardiolipin hydrolase (periplasm, n-C12:0)
   Cardiolipin (tetradodecanoyl, n-C12:0) + H2O -> H+ + 1,2-didodecanoyl-sn-glycerol 3-phosphate + Phosphatidylglycerol (didodecanoyl, n-C12:0)  (periplasm)

131. Phospholipase A1 (phosphatidate, n-C12:0) (periplasm), EC 3.1.1.32
   H2O + 1,2-didodecanoyl-sn-glycerol 3-phosphate -> 2-dodecanoyl-sn-glycerol 3-phosphate + Dodecanoate (n-C12:0)  (periplasm)
   Genes: WP_093271578.1

132. Phospholipase A2 (phosphatidate, n-C12:0) (periplasm), EC 3.1.1.4
   H2O + 1,2-didodecanoyl-sn-glycerol 3-phosphate -> 1-dodecanoyl-sn-glycerol 3-phosphate + Dodecanoate (n-C12:0) + H+  (periplasm)
   Genes: WP_093271578.1

133. Lysophospholipase L1 (2-acylglycerophosphotidate, n-C12:0) (periplasm), EC 3.1.1.5
   1-dodecanoyl-sn-glycerol 3-phosphate + H2O -> Dodecanoate (n-C12:0) + Glycerol 3-phosphate + H+  (periplasm)
   Genes: WP_093271438.1

134. Phospholipase A1 (phosphatidylglycerol, n-C12:0) (periplasm)
   H2O + Phosphatidylglycerol (didodecanoyl, n-C12:0) -> 2-Acyl-sn-glycero-3-phosphoglycerol (n-C12:0) + Dodecanoate (n-C12:0) + H+  (periplasm)
   Genes: WP_093271578.1

135. Phospholipase A2 (phosphatidylglycerol, n-C12:0) (periplasm)
   H2O + Phosphatidylglycerol (didodecanoyl, n-C12:0) -> 1-Acyl-sn-glycero-3-phosphoglycerol (n-C12:0) + Dodecanoate (n-C12:0) + H+  (periplasm)
   Genes: WP_093271578.1

136. Lysophospholipase L1 (2-acylglycerophosphoglycerol, n-C12:0) (periplasm)
   1-Acyl-sn-glycero-3-phosphoglycerol (n-C12:0) + H2O -> Dodecanoate (n-C12:0) + Glycerophosphoglycerol + H+  (periplasm)
   Genes: WP_093271438.1

137. Cardiolipin synthase (periplasmic, n-C14:0)
   2 Phosphatidylglycerol (ditetradecanoyl, n-C14:0) <-> Cardiolipin (tetratetradecanoyl, n-C14:0) + Glycerol  (periplasm)
   Genes: WP_093268876.1

138. Cardiolipin hydrolase (periplasm, n-C14:0)
   Cardiolipin (tetratetradecanoyl, n-C14:0) + H2O -> H+ + 1,2-ditetradecanoyl-sn-glycerol 3-phosphate + Phosphatidylglycerol (ditetradecanoyl, n-C14:0)  (periplasm)

139. Phospholipase A1 (phosphatidate, n-C14:0) (periplasm), EC 3.1.1.32
   H2O + 1,2-ditetradecanoyl-sn-glycerol 3-phosphate -> 2-tetradecanoyl-sn-glycerol 3-phosphate + Tetradecanoate (n-C14:0)  (periplasm)
   Genes: WP_093271578.1

140. Phospholipase A2 (phosphatidate, n-C14:0) (periplasm), EC 3.1.1.4
   H2O + 1,2-ditetradecanoyl-sn-glycerol 3-phosphate -> 1-tetradecanoyl-sn-glycerol 3-phosphate + H+ + Tetradecanoate (n-C14:0)  (periplasm)
   Genes: WP_093271578.1

141. Lysophospholipase L1 (2-acylglycerophosphotidate, n-C14:0) (periplasm), EC 3.1.1.5
   1-tetradecanoyl-sn-glycerol 3-phosphate + H2O -> Glycerol 3-phosphate + H+ + Tetradecanoate (n-C14:0)  (periplasm)
   Genes: WP_093271438.1

142. Phospholipase A1 (phosphatidylglycerol, n-C14:0) (periplasm)
   H2O + Phosphatidylglycerol (ditetradecanoyl, n-C14:0) -> 2-Acyl-sn-glycero-3-phosphoglycerol (n-C14:0) + H+ + Tetradecanoate (n-C14:0)  (periplasm)
   Genes: WP_093271578.1

143. Phospholipase A2 (phosphatidylglycerol, n-C14:0) (periplasm)
   H2O + Phosphatidylglycerol (ditetradecanoyl, n-C14:0) -> 1-Acyl-sn-glycero-3-phosphoglycerol (n-C14:0) + H+ + Tetradecanoate (n-C14:0)  (periplasm)
   Genes: WP_093271578.1

144. Lysophospholipase L1 (2-acylglycerophosphoglycerol, n-C14:0) (periplasm)
   1-Acyl-sn-glycero-3-phosphoglycerol (n-C14:0) + H2O -> Glycerophosphoglycerol + H+ + Tetradecanoate (n-C14:0)  (periplasm)
   Genes: WP_093271438.1

145. Cardiolipin synthase (periplasmic, n-C14:1)
   2 Phosphatidylglycerol (ditetradec-7-enoyl, n-C14:1) <-> Cardiolipin (tetratetradec-7-enoyl, n-C14:1) + Glycerol  (periplasm)
   Genes: WP_093268876.1

146. Cardiolipin hydrolase (periplasm, n-C14:1)
   Cardiolipin (tetratetradec-7-enoyl, n-C14:1) + H2O -> H+ + 1,2-ditetradec-7-enoyl-sn-glycerol 3-phosphate + Phosphatidylglycerol (ditetradec-7-enoyl, n-C14:1)  (periplasm)

147. Phospholipase A1 (phosphatidate, n-C14:1) (periplasm), EC 3.1.1.32
   H2O + 1,2-ditetradec-7-enoyl-sn-glycerol 3-phosphate -> 2-tetradec-7-enoyl-sn-glycerol 3-phosphate + Tetradecenoate (n-C14:1)  (periplasm)
   Genes: WP_093271578.1

148. Phospholipase A2 (phosphatidate, n-C14:1) (periplasm), EC 3.1.1.4
   H2O + 1,2-ditetradec-7-enoyl-sn-glycerol 3-phosphate -> 1-tetradec-7-enoyl-sn-glycerol 3-phosphate + H+ + Tetradecenoate (n-C14:1)  (periplasm)
   Genes: WP_093271578.1

149. Lysophospholipase L1 (2-acylglycerophosphotidate, n-C14:1) (periplasm), EC 3.1.1.5
   1-tetradec-7-enoyl-sn-glycerol 3-phosphate + H2O -> Glycerol 3-phosphate + H+ + Tetradecenoate (n-C14:1)  (periplasm)
   Genes: WP_093271438.1

150. Phospholipase A1 (phosphatidylglycerol, n-C14:1) (periplasm)
   H2O + Phosphatidylglycerol (ditetradec-7-enoyl, n-C14:1) -> 2-Acyl-sn-glycero-3-phosphoglycerol (n-C14:1) + H+ + Tetradecenoate (n-C14:1)  (periplasm)
   Genes: WP_093271578.1

151. Phospholipase A2 (phosphatidylglycerol, n-C14:1) (periplasm)
   H2O + Phosphatidylglycerol (ditetradec-7-enoyl, n-C14:1) -> 1-Acyl-sn-glycero-3-phosphoglycerol (n-C14:1) + H+ + Tetradecenoate (n-C14:1)  (periplasm)
   Genes: WP_093271578.1

152. Lysophospholipase L1 (2-acylglycerophosphoglycerol, n-C14:1) (periplasm)
   1-Acyl-sn-glycero-3-phosphoglycerol (n-C14:1) + H2O -> Glycerophosphoglycerol + H+ + Tetradecenoate (n-C14:1)  (periplasm)
   Genes: WP_093271438.1

153. Cardiolipin synthase (periplasmic, n-C16:0)
   2 Phosphatidylglycerol (dihexadecanoyl, n-C16:0) <-> Cardiolipin (tetrahexadecanoyl, n-C16:0) + Glycerol  (periplasm)
   Genes: WP_093268876.1

154. Cardiolipin hydrolase (periplasm, n-C16:0)
   Cardiolipin (tetrahexadecanoyl, n-C16:0) + H2O -> H+ + 1,2-dihexadecanoyl-sn-glycerol 3-phosphate + Phosphatidylglycerol (dihexadecanoyl, n-C16:0)  (periplasm)

155. Phospholipase A1 (phosphatidate, n-C16:0) (periplasm), EC 3.1.1.32
   H2O + 1,2-dihexadecanoyl-sn-glycerol 3-phosphate -> 2-hexadecanoyl-sn-glycerol 3-phosphate + Hexadecanoate (n-C16:0)  (periplasm)
   Genes: WP_093271578.1

156. Phospholipase A2 (phosphatidate, n-C16:0) (periplasm), EC 3.1.1.4
   H2O + 1,2-dihexadecanoyl-sn-glycerol 3-phosphate -> 1-hexadecanoyl-sn-glycerol 3-phosphate + H+ + Hexadecanoate (n-C16:0)  (periplasm)
   Genes: WP_093271578.1

157. Lysophospholipase L1 (2-acylglycerophosphotidate, n-C16:0) (periplasm), EC 3.1.1.5
   1-hexadecanoyl-sn-glycerol 3-phosphate + H2O -> Glycerol 3-phosphate + H+ + Hexadecanoate (n-C16:0)  (periplasm)
   Genes: WP_093271438.1

158. Phospholipase A1 (phosphatidylglycerol, n-C16:0) (periplasm)
   H2O + Phosphatidylglycerol (dihexadecanoyl, n-C16:0) -> 2-Acyl-sn-glycero-3-phosphoglycerol (n-C16:0) + H+ + Hexadecanoate (n-C16:0)  (periplasm)
   Genes: WP_093271578.1

159. Phospholipase A2 (phosphatidylglycerol, n-C16:0) (periplasm)
   H2O + Phosphatidylglycerol (dihexadecanoyl, n-C16:0) -> 1-Acyl-sn-glycero-3-phosphoglycerol (n-C16:0) + H+ + Hexadecanoate (n-C16:0)  (periplasm)
   Genes: WP_093271578.1

160. Lysophospholipase L1 (2-acylglycerophosphoglycerol, n-C16:0) (periplasm)
   1-Acyl-sn-glycero-3-phosphoglycerol (n-C16:0) + H2O -> Glycerophosphoglycerol + H+ + Hexadecanoate (n-C16:0)  (periplasm)
   Genes: WP_093271438.1

161. Cardiolipin synthase (periplasmic, n-C16:1)
   2 Phosphatidylglycerol (dihexadec-9-enoyl, n-C16:1) <-> Cardiolipin (tetrahexadec-9-enoyl, n-C16:1) + Glycerol  (periplasm)
   Genes: WP_093268876.1

162. Cardiolipin hydrolase (periplasm, n-C16:1)
   Cardiolipin (tetrahexadec-9-enoyl, n-C16:1) + H2O -> H+ + 1,2-dihexadec-9-enoyl-sn-glycerol 3-phosphate + Phosphatidylglycerol (dihexadec-9-enoyl, n-C16:1)  (periplasm)

163. Phosphatidate phosphatase (periplasmic, n-C16:1)
   H2O + 1,2-dihexadec-9-enoyl-sn-glycerol 3-phosphate -> 1,2-Diacyl-sn-glycerol (dihexadec-9-enoyl, n-C16:1) + Phosphate  (periplasm)
   Genes: WP_093269969.1

164. Phospholipase A1 (phosphatidate, n-C16:1) (periplasm)
   H2O + 1,2-dihexadec-9-enoyl-sn-glycerol 3-phosphate -> 2-hexadec-9-enoyl-sn-glycerol 3-phosphate + Hexadecenoate (n-C16:1)  (periplasm)
   Genes: WP_093271578.1

165. Phospholipase A2 (phosphatidate, n-C16:1) (periplasm)
   H2O + 1,2-dihexadec-9-enoyl-sn-glycerol 3-phosphate -> 1-hexadec-9-enoyl-sn-glycerol 3-phosphate + H+ + Hexadecenoate (n-C16:1)  (periplasm)
   Genes: WP_093271578.1

166. Lysophospholipase L1 (2-acylglycerophosphotidate, n-C16:1) (periplasm)
   1-hexadec-9-enoyl-sn-glycerol 3-phosphate + H2O -> Glycerol 3-phosphate + H+ + Hexadecenoate (n-C16:1)  (periplasm)
   Genes: WP_093271438.1

167. Phospholipase A1 (phosphatidylglycerol, n-C16:1) (periplasm)
   H2O + Phosphatidylglycerol (dihexadec-9-enoyl, n-C16:1) -> 2-Acyl-sn-glycero-3-phosphoglycerol (n-C16:1) + H+ + Hexadecenoate (n-C16:1)  (periplasm)
   Genes: WP_093271578.1

168. Phospholipase A2 (phosphatidylglycerol, n-C16:1) (periplasm)
   H2O + Phosphatidylglycerol (dihexadec-9-enoyl, n-C16:1) -> 1-Acyl-sn-glycero-3-phosphoglycerol (n-C16:1) + H+ + Hexadecenoate (n-C16:1)  (periplasm)
   Genes: WP_093271578.1

169. Lysophospholipase L1 (2-acylglycerophosphoglycerol, n-C16:1) (periplasm)
   1-Acyl-sn-glycero-3-phosphoglycerol (n-C16:1) + H2O -> Glycerophosphoglycerol + H+ + Hexadecenoate (n-C16:1)  (periplasm)
   Genes: WP_093271438.1

170. Cardiolipin synthase (periplasmic, n-C18:0)
   2 Phosphatidylglycerol (dioctadecanoyl, n-C18:0) <-> Cardiolipin (tetraoctadecanoyl, n-C18:0) + Glycerol  (periplasm)
   Genes: WP_093268876.1

171. Cardiolipin hydrolase (periplasm, n-C18:0)
   Cardiolipin (tetraoctadecanoyl, n-C18:0) + H2O -> H+ + 1,2-dioctadecanoyl-sn-glycerol 3-phosphate + Phosphatidylglycerol (dioctadecanoyl, n-C18:0)  (periplasm)

172. Phospholipase A1 (phosphatidate, n-C18:0) (periplasm), EC 3.1.1.32
   H2O + 1,2-dioctadecanoyl-sn-glycerol 3-phosphate -> 2-octadecanoyl-sn-glycerol 3-phosphate + Octadecanoate (n-C18:0)  (periplasm)
   Genes: WP_093271578.1

173. Phospholipase A2 (phosphatidate, n-C18:0) (periplasm), EC 3.1.1.4
   H2O + 1,2-dioctadecanoyl-sn-glycerol 3-phosphate -> 1-octadecanoyl-sn-glycerol 3-phosphate + H+ + Octadecanoate (n-C18:0)  (periplasm)
   Genes: WP_093271578.1

174. Lysophospholipase L1 (2-acylglycerophosphotidate, n-C18:0) (periplasm), EC 3.1.1.5
   1-octadecanoyl-sn-glycerol 3-phosphate + H2O -> Glycerol 3-phosphate + H+ + Octadecanoate (n-C18:0)  (periplasm)
   Genes: WP_093271438.1

175. Phospholipase A1 (phosphatidylglycerol, n-C18:0) (periplasm)
   H2O + Phosphatidylglycerol (dioctadecanoyl, n-C18:0) -> 2-Acyl-sn-glycero-3-phosphoglycerol (n-C18:0) + H+ + Octadecanoate (n-C18:0)  (periplasm)
   Genes: WP_093271578.1

176. Phospholipase A2 (phosphatidylglycerol, n-C18:0) (periplasm)
   H2O + Phosphatidylglycerol (dioctadecanoyl, n-C18:0) -> 1-Acyl-sn-glycero-3-phosphoglycerol (n-C18:0) + H+ + Octadecanoate (n-C18:0)  (periplasm)
   Genes: WP_093271578.1

177. Lysophospholipase L1 (2-acylglycerophosphoglycerol, n-C18:0) (periplasm)
   1-Acyl-sn-glycero-3-phosphoglycerol (n-C18:0) + H2O -> Glycerophosphoglycerol + H+ + Octadecanoate (n-C18:0)  (periplasm)
   Genes: WP_093271438.1

178. Cardiolipin synthase (periplasmic, n-C18:1)
   2 Phosphatidylglycerol (dioctadec-11-enoyl, n-C18:1) <-> Cardiolipin (tetraoctadec-11-enoyl, n-C18:1) + Glycerol  (periplasm)
   Genes: WP_093268876.1

179. Cardiolipin hydrolase (periplasm, n-C18:1)
   Cardiolipin (tetraoctadec-11-enoyl, n-C18:1) + H2O -> H+ + 1,2-dioctadec-11-enoyl-sn-glycerol 3-phosphate + Phosphatidylglycerol (dioctadec-11-enoyl, n-C18:1)  (periplasm)

180. Phospholipase A1 (phosphatidate, n-C18:1) (periplasm)
   H2O + 1,2-dioctadec-11-enoyl-sn-glycerol 3-phosphate -> 2-octadec-11-enoyl-sn-glycerol 3-phosphate + Octadecenoate (n-C18:1)  (periplasm)
   Genes: WP_093271578.1

181. Phospholipase A2 (phosphatidate, n-C18:1) (periplasm)
   H2O + 1,2-dioctadec-11-enoyl-sn-glycerol 3-phosphate -> 1-octadec-11-enoyl-sn-glycerol 3-phosphate + H+ + Octadecenoate (n-C18:1)  (periplasm)
   Genes: WP_093271578.1

182. Lysophospholipase L1 (2-acylglycerophosphotidate, n-C18:1) (periplasm)
   1-octadec-11-enoyl-sn-glycerol 3-phosphate + H2O -> Glycerol 3-phosphate + H+ + Octadecenoate (n-C18:1)  (periplasm)
   Genes: WP_093271438.1

183. Phospholipase A1 (phosphatidylglycerol, n-C18:1) (periplasm)
   H2O + Phosphatidylglycerol (dioctadec-11-enoyl, n-C18:1) -> 2-Acyl-sn-glycero-3-phosphoglycerol (n-C18:1) + H+ + Octadecenoate (n-C18:1)  (periplasm)
   Genes: WP_093271578.1

184. Phospholipase A2 (phosphatidylglycerol, n-C18:1) (periplasm)
   H2O + Phosphatidylglycerol (dioctadec-11-enoyl, n-C18:1) -> 1-Acyl-sn-glycero-3-phosphoglycerol (n-C18:1) + H+ + Octadecenoate (n-C18:1)  (periplasm)
   Genes: WP_093271578.1

185. Lysophospholipase L1 (2-acylglycerophosphoglycerol, n-C18:1) (periplasm)
   1-Acyl-sn-glycero-3-phosphoglycerol (n-C18:1) + H2O -> Glycerophosphoglycerol + H+ + Octadecenoate (n-C18:1)  (periplasm)
   Genes: WP_093271438.1

186. Phosphatidylglycerol phosphate phosphatase (periplasm, n-C14:0)
   H2O + Phosphatidylglycerophosphate (ditetradecanoyl, n-C14:0) -> Phosphatidylglycerol (ditetradecanoyl, n-C14:0) + Phosphate  (periplasm)
   Genes: WP_093269969.1 or WP_093276894.1

187. Phosphatidylglycerol phosphate phosphatase (periplasm, n-C14:1)
   H2O + Phosphatidylglycerophosphate (ditetradec-7-enoyl, n-C14:1) -> Phosphatidylglycerol (ditetradec-7-enoyl, n-C14:1) + Phosphate  (periplasm)
   Genes: WP_093269969.1 or WP_093276894.1

188. Phosphatidylglycerol phosphate phosphatase (periplasm, n-C16:0), EC 3.1.3.27
   H2O + Phosphatidylglycerophosphate (dihexadecanoyl, n-C16:0) -> Phosphatidylglycerol (dihexadecanoyl, n-C16:0) + Phosphate  (periplasm)
   Genes: WP_093269969.1 or WP_093276894.1

189. Phosphatidylglycerol phosphate phosphatase (periplasm, n-C16:1), EC 3.1.3.27
   H2O + Phosphatidylglycerophosphate (dihexadec-9-enoyl, n-C16:1) -> Phosphatidylglycerol (dihexadec-9-enoyl, n-C16:1) + Phosphate  (periplasm)
   Genes: WP_093269969.1 or WP_093276894.1

190. Phosphatidylglycerol phosphate phosphatase (periplasm, n-C18:0), EC 3.1.3.27
   H2O + Phosphatidylglycerophosphate (dioctadecanoyl, n-C18:0) -> Phosphatidylglycerol (dioctadecanoyl, n-C18:0) + Phosphate  (periplasm)
   Genes: WP_093269969.1 or WP_093276894.1

191. Phosphatidylglycerol phosphate phosphatase (periplasm, n-C18:1), EC 3.1.3.27
   H2O + Phosphatidylglycerophosphate (dioctadec-11-enoyl, n-C18:1) -> Phosphatidylglycerol (dioctadec-11-enoyl, n-C18:1) + Phosphate  (periplasm)
   Genes: WP_093269969.1 or WP_093276894.1

192. Phospholipase A1 (phosphatidylethanolamine, n-C12:0) (periplasm)
   H2O + Phosphatidylethanolamine (didodecanoyl, n-C12:0) -> 2-Acyl-sn-glycero-3-phosphoethanolamine (n-C12:0) + Dodecanoate (n-C12:0) + H+  (periplasm)
   Genes: WP_093271578.1

193. Phospholipase A1 (phosphatidylethanolamine, n-C14:0) (periplasm)
   H2O + Phosphatidylethanolamine (ditetradecanoyl, n-C14:0) -> 2-Acyl-sn-glycero-3-phosphoethanolamine (n-C14:0) + H+ + Tetradecanoate (n-C14:0)  (periplasm)
   Genes: WP_093271578.1

194. Phospholipase A1 (phosphatidylethanolamine, n-C14:1) (periplasm)
   H2O + Phosphatidylethanolamine (ditetradec-7-enoyl, n-C14:1) -> 2-Acyl-sn-glycero-3-phosphoethanolamine (n-C14:1) + H+ + Tetradecenoate (n-C14:1)  (periplasm)
   Genes: WP_093271578.1

195. Phospholipase A1 (phosphatidylethanolamine, n-C16:0) (periplasm), EC 3.1.1.32
   H2O + Phosphatidylethanolamine (dihexadecanoyl, n-C16:0) -> 2-Acyl-sn-glycero-3-phosphoethanolamine (n-C16:0) + H+ + Hexadecanoate (n-C16:0)  (periplasm)
   Genes: WP_093271578.1

196. Phospholipase A1 (phosphatidylethanolamine, n-C16:1) (periplasm)
   H2O + Phosphatidylethanolamine (dihexadec-9enoyl, n-C16:1) -> 2-Acyl-sn-glycero-3-phosphoethanolamine (n-C16:1) + H+ + Hexadecenoate (n-C16:1)  (periplasm)
   Genes: WP_093271578.1

197. Phospholipase A1 (phosphatidylethanolamine, n-C18:0) (periplasm), EC 3.1.1.32
   H2O + Phosphatidylethanolamine (dioctadecanoyl, n-C18:0) -> 2-Acyl-sn-glycero-3-phosphoethanolamine (n-C18:0) + H+ + Octadecanoate (n-C18:0)  (periplasm)
   Genes: WP_093271578.1

198. Phospholipase A1 (phosphatidylethanolamine, n-C18:1) (periplasm)
   H2O + Phosphatidylethanolamine (dioctadec-11-enoyl, n-C18:1) -> 2-Acyl-sn-glycero-3-phosphoethanolamine (n-C18:1) + H+ + Octadecenoate (n-C18:1)  (periplasm)
   Genes: WP_093271578.1

199. Phospholipase A2 (phosphatidylethanolamine, n-C12:0) (periplasm)
   H2O + Phosphatidylethanolamine (didodecanoyl, n-C12:0) -> 1-Acyl-sn-glycero-3-phosphoethanolamine (n-C12:0) + Dodecanoate (n-C12:0) + H+  (periplasm)
   Genes: WP_093271578.1

200. Lysophospholipase L1 (2-acylglycerophosphoethanolamine, n-C12:0) (periplasm)
   1-Acyl-sn-glycero-3-phosphoethanolamine (n-C12:0) + H2O -> Dodecanoate (n-C12:0) + Sn-Glycero-3-phosphoethanolamine + H+  (periplasm)
   Genes: WP_093271438.1

201. Phospholipase A2 (phosphatidylethanolamine, n-C14:0) (periplasm)
   H2O + Phosphatidylethanolamine (ditetradecanoyl, n-C14:0) -> 1-Acyl-sn-glycero-3-phosphoethanolamine (n-C14:0) + H+ + Tetradecanoate (n-C14:0)  (periplasm)
   Genes: WP_093271578.1

202. Lysophospholipase L1 (2-acylglycerophosphoethanolamine, n-C14:0) (periplasm)
   1-Acyl-sn-glycero-3-phosphoethanolamine (n-C14:0) + H2O -> Sn-Glycero-3-phosphoethanolamine + H+ + Tetradecanoate (n-C14:0)  (periplasm)
   Genes: WP_093271438.1

203. Phospholipase A2 (phosphatidylethanolamine, n-C14:1) (periplasm)
   H2O + Phosphatidylethanolamine (ditetradec-7-enoyl, n-C14:1) -> 1-Acyl-sn-glycero-3-phosphoethanolamine (n-C14:1) + H+ + Tetradecenoate (n-C14:1)  (periplasm)
   Genes: WP_093271578.1

204. Lysophospholipase L1 (2-acylglycerophosphoethanolamine, n-C14:1) (periplasm)
   1-Acyl-sn-glycero-3-phosphoethanolamine (n-C14:1) + H2O -> Sn-Glycero-3-phosphoethanolamine + H+ + Tetradecenoate (n-C14:1)  (periplasm)
   Genes: WP_093271438.1

205. Phospholipase A2 (phosphatidylethanolamine, n-C16:0) (periplasm)
   H2O + Phosphatidylethanolamine (dihexadecanoyl, n-C16:0) -> 1-Acyl-sn-glycero-3-phosphoethanolamine (n-C16:0) + H+ + Hexadecanoate (n-C16:0)  (periplasm)
   Genes: WP_093271578.1

206. Lysophospholipase L1 (2-acylglycerophosphoethanolamine, n-C16:0) (periplasm)
   1-Acyl-sn-glycero-3-phosphoethanolamine (n-C16:0) + H2O -> Sn-Glycero-3-phosphoethanolamine + H+ + Hexadecanoate (n-C16:0)  (periplasm)
   Genes: WP_093271438.1

207. Phospholipase A2 (phosphatidylethanolamine, n-C16:1) (periplasm)
   H2O + Phosphatidylethanolamine (dihexadec-9enoyl, n-C16:1) -> 1-Acyl-sn-glycero-3-phosphoethanolamine (n-C16:1) + H+ + Hexadecenoate (n-C16:1)  (periplasm)
   Genes: WP_093271578.1

208. Lysophospholipase L1 (2-acylglycerophosphoethanolamine, n-C16:1) (periplasm)
   1-Acyl-sn-glycero-3-phosphoethanolamine (n-C16:1) + H2O -> Sn-Glycero-3-phosphoethanolamine + H+ + Hexadecenoate (n-C16:1)  (periplasm)
   Genes: WP_093271438.1

209. Phospholipase A2 (phosphatidylethanolamine, n-C18:0) (periplasm)
   H2O + Phosphatidylethanolamine (dioctadecanoyl, n-C18:0) -> 1-Acyl-sn-glycero-3-phosphoethanolamine (n-C18:0) + H+ + Octadecanoate (n-C18:0)  (periplasm)
   Genes: WP_093271578.1

210. Lysophospholipase L1 (2-acylglycerophosphoethanolamine, n-C18:0) (periplasm)
   1-Acyl-sn-glycero-3-phosphoethanolamine (n-C18:0) + H2O -> Sn-Glycero-3-phosphoethanolamine + H+ + Octadecanoate (n-C18:0)  (periplasm)
   Genes: WP_093271438.1

211. Phospholipase A2 (phosphatidylethanolamine, n-C18:1) (periplasm)
   H2O + Phosphatidylethanolamine (dioctadec-11-enoyl, n-C18:1) -> 1-Acyl-sn-glycero-3-phosphoethanolamine (n-C18:1) + H+ + Octadecenoate (n-C18:1)  (periplasm)
   Genes: WP_093271578.1

212. Lysophospholipase L1 (2-acylglycerophosphoethanolamine, n-C18:1) (periplasm)
   1-Acyl-sn-glycero-3-phosphoethanolamine (n-C18:1) + H2O -> Sn-Glycero-3-phosphoethanolamine + H+ + Octadecenoate (n-C18:1)  (periplasm)
   Genes: WP_093271438.1